Pathway: Carotenoid biosynthesis - Mariprofundus aestuarium
KEGG pathway maes00906
Organism: Mariprofundus aestuarium (Prokaryotes > Bacteria > other Pseudomonadota > Mariprofundus)
The steps and any description are KEGG's general ones. This genome's genes are matched to them by orthology.
Class: Metabolism > Metabolism of terpenoids and polyketides

Reactions
Geranylgeranyl diphosphate => Prephytoene diphosphate. 2 Geranylgeranyl diphosphate <=> Diphosphate + Prephytoene diphosphate (R02065, EC 2.5.1.32). Catalysed by 15-cis-phytoene synthase: Ga0123461_1322.
Prephytoene diphosphate => 15-cis-Phytoene. Prephytoene diphosphate <=> Diphosphate + 15-cis-Phytoene (R04218, EC 2.5.1.32). Catalysed by 15-cis-phytoene synthase: Ga0123461_1322.
Prephytoene diphosphate => 15-cis-Phytoene. Prephytoene diphosphate <=> all-trans-Phytoene + Diphosphate (R07270, EC 2.5.1.32). Catalysed by 15-cis-phytoene synthase: Ga0123461_1322.
